AMP biosynthesis via salvage pathway in Halopenitus malekzadehii

Class: Purine metabolism. Proteins placed by automatic annotation (unreviewed entries).

Sub-pathway: AMP from ADP
Step 1 of 1: adenylate kinase (EC 2.7.4.3). Genes: adk (SAMN05192561_10345, A0A1H6ISF6)
  AMP + ATP = 2 ADP [RHEA:12973]
